Sulfate assimilation in Trichoderma reesei QM6a

Class: Sulfur metabolism. Proteins placed by automatic annotation (unreviewed entries).

Member: sulfate adenylyltransferase (EC 2.7.7.4); adenylyl-sulfate kinase (EC 2.7.1.25). Genes: MET3 (TRIREDRAFT_47066, G0RGH4)
  sulfate + ATP + H(+) = adenosine 5'-phosphosulfate + diphosphate [RHEA:18133]
  adenosine 5'-phosphosulfate + ATP = 3'-phosphoadenylyl sulfate + ADP + H(+) [RHEA:24152]
